One subsystem of Cryptococcus neoformans var. grubii H99 (sysyboom/iCNG99), a genome-scale metabolic model of Cryptococcus neoformans: 5 reactions and 6 genes.

reaction | equation | compartment | EC | gene rule | PMID
(S)-3-hydroxybutanoyl-CoA hydro-lyase | (S)-3-Hydroxybutanoyl-CoA ⇌ H2O + Crotonoyl-CoA | mitochondria | 4.2.1.17 | CNAG_04531 | -
4-nitrophenyl phosphate phosphohydrolase | H2O + 4-Nitrophenyl phosphate → Orthophosphate + H+ + 4-Nitrophenol | cytoplasm | 3.1.3.1, 3.1.3.2, 3.1.3.41 | CNAG_03957 or CNAG_03949 | -
Acylamide aminohydrolase | H2O + Benzamide → Benzoate + Ammonia | cytoplasm | 3.5.1.4 | CNAG_02365 or CNAG_06482 | -
Acylamide aminohydrolase | H2O + Benzamide → Benzoate + Ammonia | mitochondria | 3.5.1.4 | CNAG_02365 or CNAG_06482 | -
parathion,NADPH---hemoprotein reductase:oxygen oxidoreductase (paraoxon-forming) | Parathion + Oxygen + 2 H+ + [Reduced NADPH---hemoprotein reductase] → Sulfur + Paraoxon + H2O + [Oxidized NADPH---hemoprotein reductase] | endoplasmic reticulum | 1.14.14.1 | CNAG_01003 | -

Subsystem: Aminobenzoate degradation